Folate biosynthesis - Onychostoma macrolepis
KEGG pathway omc00790
Organism: Onychostoma macrolepis (Eukaryotes > Animals > Fishes > Cypriniformes)
Projected from a reference pathway through KEGG orthologs, so not all of it need apply to this organism.
Class: Metabolism > Metabolism of cofactors and vitamins

Tetrahydrobiopterin biosynthesis, GTP => BH4 (module M00842, complete in this genome)
1. GTP => Formamidopyrimidine nucleoside triphosphate. GTP + H2O <=> Formamidopyrimidine nucleoside triphosphate (R00428, EC 3.5.4.16). Catalysed by GTP cyclohydrolase IA: gch1 (131523158), gch2 (131551610).
2. Formamidopyrimidine nucleoside triphosphate => 2,5-Diaminopyrimidine nucleoside triphosphate. Formamidopyrimidine nucleoside triphosphate + H2O <=> 2,5-Diaminopyrimidine nucleoside triphosphate + Formate (R05046, EC 3.5.4.16). Catalysed by GTP cyclohydrolase IA: gch1, gch2.
3. 2,5-Diaminopyrimidine nucleoside triphosphate <=> 2,5-Diamino-6-(5'-triphosphoryl-3',4'-trihydroxy-2'-oxopentyl)-amino-4-oxopyrimidine (R05048, EC 3.5.4.16). Catalysed by GTP cyclohydrolase IA: gch1, gch2.
4. 2,5-Diamino-6-(5'-triphosphoryl-3',4'-trihydroxy-2'-oxopentyl)-amino-4-oxopyrimidine => 7,8-Dihydroneopterin 3'-triphosphate. 7,8-Dihydroneopterin 3'-triphosphate + H2O <=> 2,5-Diamino-6-(5'-triphosphoryl-3',4'-trihydroxy-2'-oxopentyl)-amino-4-oxopyrimidine (R04639, EC 3.5.4.16). Catalysed by GTP cyclohydrolase IA: gch1, gch2.
5. 7,8-Dihydroneopterin 3'-triphosphate => 6-Pyruvoyltetrahydropterin. 7,8-Dihydroneopterin 3'-triphosphate <=> 6-Pyruvoyltetrahydropterin + Triphosphate (R04286, EC 4.2.3.12). Catalysed by 6-pyruvoyltetrahydropterin/6-carboxytetrahydropterin synthase: pts (131551555).
6. 6-Pyruvoyltetrahydropterin => Tetrahydrobiopterin. Tetrahydrobiopterin + 2 NADP+ <=> 6-Pyruvoyltetrahydropterin + 2 NADPH + 2 H+ (R08208, EC 1.1.1.153). Catalysed by sepiapterin reductase: spra (131540576), sprb (131546321).

Molybdenum cofactor biosynthesis, GTP => molybdenum cofactor (module M00880, complete in this genome)
1. GTP => (8S)-3',8-Cyclo-7,8-dihydroguanosine 5'-triphosphate. GTP + S-Adenosyl-L-methionine + Reduced acceptor <=> (8S)-3',8-Cyclo-7,8-dihydroguanosine 5'-triphosphate + 5'-Deoxyadenosine + L-Methionine + Acceptor (R09394, EC 4.1.99.22). Catalysed by GTP 3',8-cyclase / cyclic pyranopterin monophosphate synthase: mocs1 (131522874).
2. (8S)-3',8-Cyclo-7,8-dihydroguanosine 5'-triphosphate => Precursor Z. (8S)-3',8-Cyclo-7,8-dihydroguanosine 5'-triphosphate + H2O <=> Precursor Z + Diphosphate (R11372, EC 4.6.1.17). Catalysed by GTP 3',8-cyclase / cyclic pyranopterin monophosphate synthase: mocs1.
3. Precursor Z => Molybdopterin. Precursor Z + 2 Thiocarboxy-[sulfur-carrier protein] <=> Molybdopterin + 2 Sulfur-carrier protein (R09395, EC 2.8.1.12). Catalysed by molybdopterin synthase catalytic subunit: 131548173.
4. Molybdopterin => Adenylated molybdopterin. ATP + Molybdopterin <=> Diphosphate + Adenylated molybdopterin (R09726, EC 2.7.7.75). Catalysed by gephyrin: gphna (131523198), gphnb (131526834).
5. Adenylated molybdopterin => Molybdoenzyme molybdenum cofactor. Adenylated molybdopterin + Molybdate <=> Molybdoenzyme molybdenum cofactor + AMP + H2O (R09735, EC 2.10.1.1). Catalysed by gephyrin: gphna, gphnb.

Tetrahydrofolate biosynthesis, GTP => THF (module M00126, partly present)
1. GTP => Formamidopyrimidine nucleoside triphosphate. Reaction R00428 (gch1, gch2), as in step 1 of module M00842.
2. Formamidopyrimidine nucleoside triphosphate => 2,5-Diaminopyrimidine nucleoside triphosphate. Reaction R05046 (gch1, gch2), as in step 2 of module M00842.
3. 2,5-Diaminopyrimidine nucleoside triphosphate => 2,5-Diamino-6-(5'-triphosphoryl-3',4'-trihydroxy-2'-oxopentyl)-amino-4-oxopyrimidine. Reaction R05048 (gch1, gch2), as in step 3 of module M00842.
4. 2,5-Diamino-6-(5'-triphosphoryl-3',4'-trihydroxy-2'-oxopentyl)-amino-4-oxopyrimidine => 7,8-Dihydroneopterin 3'-triphosphate. Reaction R04639 (gch1, gch2), as in step 4 of module M00842.
5. 7,8-Dihydroneopterin 3'-triphosphate => Dihydroneopterin phosphate. Reaction R04638. No gene is listed for this step.
6. Dihydroneopterin phosphate => 7,8-Dihydroneopterin. Reaction R04621. No gene is listed for this step.
  Alternative to steps 5-6: 7,8-Dihydroneopterin 3'-triphosphate => 7,8-Dihydroneopterin. 7,8-Dihydroneopterin 3'-triphosphate + 3 H2O <=> 7,8-Dihydroneopterin + 3 Orthophosphate (R04620, EC 3.1.3.1). Catalysed by alkaline phosphatase: alpl (131549753), alp3 (131520959), alpi.2 (131530503), alpi.1 (131530599).
7. 7,8-Dihydroneopterin => 6-(Hydroxymethyl)-7,8-dihydropterin. Reaction R03504. No gene is listed for this step.
8. 6-(Hydroxymethyl)-7,8-dihydropterin => 6-Hydroxymethyl-7,8-dihydropterin diphosphate. Reaction R03503. No gene is listed for this step.
9. From the product of step 7: 6-(Hydroxymethyl)-7,8-dihydropterin => Dihydropteroate. Reaction R03066. No gene is listed for this step.
10. From the product of step 8: 6-Hydroxymethyl-7,8-dihydropterin diphosphate => Dihydropteroate. Reaction R03067. No gene is listed for this step.
11. Dihydropteroate => Dihydrofolate. ATP + Dihydropteroate + L-Glutamate <=> ADP + Orthophosphate + Dihydrofolate (R02237, EC 6.3.2.17). Catalysed by folylpolyglutamate synthase: fpgs (131529314).
12. Dihydrofolate <=> Tetrahydrofolate. Tetrahydrofolate + NAD+ <=> Dihydrofolate + NADH + H+ (R00936, EC 1.5.1.3). Catalysed by dihydrofolate reductase: dhfr (131541748), zgc:153031 (131524867). Alternatively: Tetrahydrofolate + NADP+ <=> Dihydrofolate + NADPH + H+ (R00939, EC 1.5.1.3). Catalysed by dihydrofolate reductase: dhfr, zgc:153031.

Further reactions
  7,8-Dihydroneopterin 3'-triphosphate => 6-Carboxy-5,6,7,8-tetrahydropterin. 7,8-Dihydroneopterin 3'-triphosphate + H2O <=> 6-Carboxy-5,6,7,8-tetrahydropterin + Acetaldehyde + Triphosphate (R09959, EC 4.1.2.50). Catalysed by 6-pyruvoyltetrahydropterin/6-carboxytetrahydropterin synthase: pts.
  Dihydrofolate <=> Folate. Dihydrofolate + NAD+ <=> Folate + NADH + H+ (R02235, EC 1.5.1.3). Catalysed by dihydrofolate reductase: dhfr, zgc:153031.
  Folate => Tetrahydrofolate. Tetrahydrofolate + 2 NAD+ <=> Folate + 2 NADH + 2 H+ (R00937, EC 1.5.1.3). Catalysed by dihydrofolate reductase: dhfr, zgc:153031.
  Tetrahydrofolate <=> THF-L-glutamate. ATP + Tetrahydrofolate + L-Glutamate <=> ADP + Orthophosphate + THF-L-glutamate (R00942, EC 6.3.2.17). Catalysed by folylpolyglutamate synthase: fpgs.
  Folate => Tetrahydrofolate. Tetrahydrofolate + 2 NADP+ <=> Folate + 2 NADPH + 2 H+ (R00940, EC 1.5.1.3). Catalysed by dihydrofolate reductase: dhfr, zgc:153031.
  Dihydrofolate <=> Folate. Dihydrofolate + NADP+ <=> Folate + NADPH + H+ (R02236, EC 1.5.1.3). Catalysed by dihydrofolate reductase: dhfr, zgc:153031.
  6-Pyruvoyltetrahydropterin => 6-Lactoyl-5,6,7,8-tetrahydropterin. 6-Lactoyl-5,6,7,8-tetrahydropterin + NADP+ <=> 6-Pyruvoyltetrahydropterin + NADPH + H+ (R04285, EC 1.1.1.184, 1.1.1.21). Catalysed by aldehyde reductase: akr1b1.2 (131539234); carbonyl reductase 1: cbr1l (131528706), cbr1 (131545739).
  6-Lactoyl-5,6,7,8-tetrahydropterin => Tetrahydrobiopterin. Tetrahydrobiopterin + NADP+ <=> 6-Lactoyl-5,6,7,8-tetrahydropterin + NADPH + H+ (R01813, EC 1.1.1.153). Catalysed by sepiapterin reductase: spra, sprb.
  Tetrahydrobiopterin => 4a-Hydroxytetrahydrobiopterin. L-Phenylalanine + Tetrahydrobiopterin + Oxygen <=> L-Tyrosine + 4a-Hydroxytetrahydrobiopterin (R07211, EC 1.14.16.1). Catalysed by phenylalanine-4-hydroxylase: pah (131538893).
  4a-Hydroxytetrahydrobiopterin => Dihydrobiopterin. 4a-Hydroxytetrahydrobiopterin <=> Dihydrobiopterin + H2O (R04734, EC 4.2.1.96). Catalysed by 4a-hydroxytetrahydrobiopterin dehydratase: pcbd1 (131552328), 131529431.
  Dihydrobiopterin <=> Tetrahydrobiopterin. Dihydrobiopterin + NADH + H+ <=> Tetrahydrobiopterin + NAD+ (R01793, EC 1.5.1.34). Catalysed by dihydropteridine reductase: qdprb.1 (131540847), qdpra (131552891).
  Tetrahydrobiopterin => 4a-Hydroxytetrahydrobiopterin. L-Tyrosine + Tetrahydrobiopterin + Oxygen <=> 3,4-Dihydroxy-L-phenylalanine + 4a-Hydroxytetrahydrobiopterin (R07212, EC 1.14.16.2). Catalysed by tyrosine 3-monooxygenase: th (131534261), th2 (131538892).
  Tetrahydrobiopterin => 4a-Hydroxytetrahydrobiopterin. L-Tryptophan + Tetrahydrobiopterin + Oxygen <=> 5-Hydroxy-L-tryptophan + 4a-Hydroxytetrahydrobiopterin (R07213, EC 1.14.16.4). Catalysed by tryptophan 5-monooxygenase: tph2 (131524368), tph1a (131534072), tph1b (131543626).
  Dihydrobiopterin <=> Tetrahydrobiopterin. Dihydrobiopterin + NADPH + H+ <=> Tetrahydrobiopterin + NADP+ (R01794, EC 1.5.1.34). Catalysed by dihydropteridine reductase: qdprb.1, qdpra.
  7,8-Dihydrobiopterin => Tetrahydrobiopterin. Tetrahydrobiopterin + NADP+ <=> 7,8-Dihydrobiopterin + NADPH + H+ (R11765, EC 1.5.1.3). Catalysed by dihydrofolate reductase: dhfr, zgc:153031.
  Sepiapterin => 7,8-Dihydrobiopterin. 7,8-Dihydrobiopterin + NADP+ <=> Sepiapterin + NADPH + H+ (R02975, EC 1.1.1.153, 1.1.1.184). Catalysed by sepiapterin reductase: spra, sprb; carbonyl reductase 1: cbr1l, cbr1.
  6-Pyruvoyltetrahydropterin => 6-(1'-Hydroxy-2'-oxopropyl)-tetrahydropterin. 6-(1'-Hydroxy-2'-oxopropyl)-tetrahydropterin + NADP+ <=> 6-Pyruvoyltetrahydropterin + NADPH + H+ (R11763, EC 1.1.1.153). Catalysed by sepiapterin reductase: spra, sprb.
  6-(1'-Hydroxy-2'-oxopropyl)-tetrahydropterin => Tetrahydrobiopterin. Tetrahydrobiopterin + NADP+ <=> 6-(1'-Hydroxy-2'-oxopropyl)-tetrahydropterin + NADPH + H+ (R11764, EC 1.1.1.21). Catalysed by aldehyde reductase: akr1b1.2.
  Molybdoenzyme molybdenum cofactor => Thio-molybdenum cofactor. Molybdoenzyme molybdenum cofactor + L-Cysteine + Reduced acceptor + H+ <=> Thio-molybdenum cofactor + L-Alanine + H2O + Acceptor (R11583, EC 2.8.1.9). Catalysed by molybdenum cofactor sulfurtransferase: mocos (131551908).
  THF-polyglutamate <=> THF-polyglutamate. ATP + THF-polyglutamate(n) + L-Glutamate <=> ADP + Orthophosphate + THF-polyglutamate(n+1) (R04241, EC 6.3.2.17). Catalysed by folylpolyglutamate synthase: fpgs.
  THF-polyglutamate => Tetrahydrofolate. THF-polyglutamate + (n-1) H2O <=> Tetrahydrofolate + (n-1) L-Glutamate (R04242, EC 3.4.19.9). Catalysed by gamma-glutamyl hydrolase: ggh (131543534), gghl (131545908), zgc:171566 (131529799).

Compounds on the reference map, across all species
GTP; Tetrahydrofolate; 5-Phospho-alpha-D-ribose 1-diphosphate; 4-Hydroxybenzoate; Chorismate; Glycolaldehyde; Dihydrobiopterin; Tetrahydrobiopterin; Dihydrofolate; Folate; 4-Aminobenzoate; Sepiapterin; Dihydropteroate; 5,6,7,8-Tetrahydromethanopterin; 6-(Hydroxymethyl)-7,8-dihydropterin; 2,5-Diamino-6-(5-phospho-D-ribosylamino)pyrimidin-4(3H)-one; Pyrimidodiazepine; 7,8-Dihydrobiopterin; THF-polyglutamate; 6-Pyruvoyltetrahydropterin; 6-Lactoyl-5,6,7,8-tetrahydropterin; 6-Hydroxymethyl-7,8-dihydropterin diphosphate; 7,8-Dihydroneopterin; 7,8-Dihydroneopterin 3'-triphosphate; Formamidopyrimidine nucleoside triphosphate; 2,5-Diaminopyrimidine nucleoside triphosphate; Molybdopterin; Dihydroneopterin phosphate; Neopterin; 7,8-Dihydromethanopterin; 2,5-Diamino-6-(5'-triphosphoryl-3',4'-trihydroxy-2'-oxopentyl)-amino-4-oxopyrimidine; Biopterin; THF-L-glutamate; 4-Amino-4-deoxychorismate; 4a-Hydroxytetrahydrobiopterin; 7-Cyano-7-carbaguanine; 7-Aminomethyl-7-carbaguanine; Molybdoenzyme molybdenum cofactor; Precursor Z; Tetrahydrosarcinapterin; Adenylated molybdopterin; Guanylyl molybdenum cofactor; 6-Carboxy-5,6,7,8-tetrahydropterin; 7-Carboxy-7-carbaguanine; L-threo-Tetrahydrobiopterin; 4-(beta-D-Ribofuranosyl)aniline 5'-phosphate; N-[(7,8-Dihydropterin-6-yl)methyl]-4-(beta-D-ribofuranosyl)aniline 5'-phosphate; 7,8-Dihydroneopterin 2'-phosphate; 7,8-Dihydroneopterin 2',3'-cyclic phosphate; 5,6,7,8-Tetrahydromonapterin; 7,8-Dihydromonapterin; 7,8-Dihydroxanthopterin; 7,8-Dihydromonapterin 3'-triphosphate; 4-(beta-D-Ribofuranosyl)phenol 5'-phosphate; (8S)-3',8-Cyclo-7,8-dihydroguanosine 5'-triphosphate; Cytidylyl molybdenum cofactor; Thio-molybdenum cofactor; 6-(1'-Hydroxy-2'-oxopropyl)-tetrahydropterin

Modules complete in this genome
  Tetrahydrobiopterin biosynthesis, GTP => BH4 (M00842)
  Molybdenum cofactor biosynthesis, GTP => molybdenum cofactor (M00880)

Related pathways
  Purine metabolism; Phenylalanine, tyrosine and tryptophan biosynthesis; One carbon pool by folate
